Organism: Bradyrhizobium nanningense. Proteins placed by automatic annotation (unreviewed entries).

Other members. Genes: acpP (XH99_08485, A0A4Q0SBW5)

Pathway: KDO(2)-lipid A biosynthesis (glycolipid biosynthesis) in Bradyrhizobium nanningense.
